MapMan bin: Lipid metabolism > phytosterol biosynthesis > phytosterol glycosylation > UDP-glucose:sterol glucosyltransferase
Species: Phyllostachys edulis
Database: MapMan bin assignment (PLAZA 5.0)
Identifier: 5.5.3.1
Parent bin: Lipid metabolism > phytosterol biosynthesis > phytosterol glycosylation

Genes assigned to this bin (3):
- PH02Gene32133
- PH02Gene22329
- PH02Gene20142
